Organism: Malus baccata. Proteins placed by automatic annotation (unreviewed entries).

Other members. Genes: C1H46_031246 (A0A540L9S2), C1H46_003294 (A0A540NJ30)

Pathway: FMN biosynthesis (cofactor biosynthesis) in Malus baccata.
